Organism: Chlorogloeopsis fritschii PCC 6912. Proteins placed by automatic annotation (unreviewed entries).

Sub-pathway: prephenate from chorismate
Step 1 of 1: chorismate mutase (EC 5.4.99.5). Genes: aroH (PCC6912_21700, A0A433NKJ4)
  chorismate = prephenate [RHEA:13897]

Pathway: prephenate biosynthesis (metabolic intermediate biosynthesis) in Chlorogloeopsis fritschii PCC 6912.
